5-phospho-alpha-D-ribose 1-diphosphate biosynthesis in Escherichia fergusonii ATCC 35469

Class: Metabolic intermediate biosynthesis. Proteins placed by automatic annotation (unreviewed entries).

Sub-pathway: 5-phospho-alpha-D-ribose 1-diphosphate from D-ribose 5-phosphate (route I)
Step 1 of 1: ribose-phosphate diphosphokinase (EC 2.7.6.1). Genes: prsA (EFER_1754, B7LSI3)
  D-ribose 5-phosphate + ATP = 5-phospho-alpha-D-ribose 1-diphosphate + AMP + H(+) [RHEA:15609]
